DTTP biosynthesis in Elsinoe ampelina

Class: Pyrimidine metabolism. Proteins placed by automatic annotation (unreviewed entries).

Member: thymidylate synthase (EC 2.1.1.45). Genes: BDZ85DRAFT_256802 (A0A6A6GN90)
  dUMP + (6R)-5,10-methylene-5,6,7,8-tetrahydrofolate = 7,8-dihydrofolate + dTMP [RHEA:12104]
